One subsystem of 228230.4 (emmamglass/ProbioticsAndWomensHealth), a genome-scale metabolic model of Mycolicibacterium canariasense: 21 reactions and 43 genes.
The model file names no subsystems; reactions are grouped by the subsystem or pathway that their identifiers have in BiGG, VMH, KEGG or MetaCyc, so a group may be only a fragment of its pathway.
Gene identifiers with a prefix, such as salx:SALLE_v1c03860, appear to be sequence matches in KEGG and can belong to other species.

- Ribose 1-phosphate ⇌ alpha-D-Ribose 5-phosphate in the cytosol. Phosphoglucomutase (EC 5.4.2.2, 5.4.2.7), encoded by salx:SALLE_v1c03860 or hsi:BOX17_12050 or myn:MyAD_09770.
- D-Xylulose5-phosphate + alpha-D-Ribose 5-phosphate ⇌ Glyceraldehyde3-phosphate + Sedoheptulose7-phosphate in the cytosol. Transketolase (EC 2.2.1.1), encoded by myn:MyAD_13020 or apv:Apar_0129.
- Sedoheptulose7-phosphate + Glyceraldehyde3-phosphate ⇌ D-fructose-6-phosphate + D-Erythrose4-phosphate in the cytosol. Transaldolase (EC 2.2.1.2), encoded by mdx:BTO20_18485.
- D-Xylulose5-phosphate + D-Erythrose4-phosphate ⇌ Glyceraldehyde3-phosphate + 6-O-phosphonato-beta-D-fructofuranose in the cytosol. D-Fructose 6-phosphate:D-glyceraldehyde-3-phosphate glycolaldehyde transferase (EC 2.2.1.1), encoded by myn:MyAD_13020 or apv:Apar_0129.
- deoxyribose-5-phosphate ⇌ Acetaldehyde + Glyceraldehyde3-phosphate in the cytosol. 2-Deoxy-D-Ribose-5-Phosphate Acetaldehyde-Lyase (D-Glyceraldehyde-3-Phosphate-Forming) (EC 4.1.2.4), encoded by tid:Thein_0176 or myn:MyAD_11305.
- 2-Keto-3-deoxy-6-phosphogluconate ⇌ Pyruvate + Glyceraldehyde3-phosphate in the cytosol. 2-Dehydro-3-Deoxy-D-Gluconate-6-Phosphate D-Glyceraldehyde-3-Phosphate-Lyase (EC 4.1.2.-, 4.1.2.14), encoded by mfol:DXT68_00365 or plap:EAO79_13235.
- D-Ribose + ATP ⇌ ADP + H+ + ribose-5-phosphate in the cytosol. Ribokinase (EC 2.7.1.15), encoded by cmi:CMM_0350 or pmr:PMI1528 or sera:Ser39006_000710 or plk:CIK06_09505 or myn:MyAD_18740 or pvl:AOB99_08105 or sera:Ser39006_001455.
- ribose-5-phosphate ⇌ D-Ribulose5-phosphate in the cytosol. 5-phosphoribose isomerase (EC 5.3.1.6), encoded by myv:G155_19775 or dfg:B0537_15720.
- 6-Phospho-D-gluconate + NADP ⇌ D-Ribulose5-phosphate + NADPH + CO2 in the cytosol. Phosphogluconate Dehydrogenase (Decarboxylating) (EC 1.1.1.351, 1.1.1.44), encoded by myn:MyAD_02110 or snu:SPNA45_01674 or mkr:MKOR_00050 or mcb:Mycch_2791.
- D-Ribulose5-phosphate ⇌ D-Xylulose5-phosphate in the cytosol. Erythrose-4-Phosphate Epimerase (EC 5.1.3.1), encoded by myn:MyAD_12795.
- Phosphate + D-Xylulose5-phosphate → H2O + Glyceraldehyde3-phosphate + Acetylphosphate in the cytosol. D-Xylulose 5-Phosphate D-Glyceraldehyde-3-Phosphate-Lyase (Adding Phosphate; Acetyl-Phosphate-Forming) (EC 4.1.2.22, 4.1.2.9), encoded by msm:MSMEG_3611.
- ATP + ribose-5-phosphate ⇌ AMP + H+ + PRPP in the cytosol. 5-phosphoribose pyrophosphorylase (EC 2.7.6.1), encoded by myn:MyAD_21690 or msal:DSM43276_00889.
- NADP + beta-D-Glucose 6-phosphate ⇌ 6-phospho-D-glucono-1-5-lactone + NADPH + H+ in the cytosol. 6-phosphoglucose dehydrogenase (EC 1.1.1.49), encoded by cai:Caci_8680 or mauu:NCTC10437_01948 or myv:G155_14115.
- H2O + 6-phospho-D-glucono-1-5-lactone ⇌ H+ + 6-Phospho-D-gluconate in the cytosol. 6-Phosphogluconolactonase (EC 3.1.1.31), encoded by mdx:BTO20_18500.
- ATP + GLCN ⇌ ADP + H+ + 6-Phospho-D-gluconate in the cytosol. Gluconokinase (EC 2.7.1.12), encoded by mphl:MPHLCCUG_02579 or ttk:TST_0022.
- deoxyribose-1-phosphate ⇌ deoxyribose-5-phosphate in the cytosol. 2-Deoxy-D-ribose 1-phosphate 1,5-phosphomutase (EC 5.4.2.7), encoded by hsi:BOX17_12050.
- deoxyribose-5-phosphate + ADP + H+ ⇌ Thyminose + ATP in the cytosol. Deoxyribokinase (EC 2.7.1.15), encoded by cmi:CMM_0350 or pmr:PMI1528 or sera:Ser39006_000710 or plk:CIK06_09505 or myn:MyAD_18740 or pvl:AOB99_08105 or sera:Ser39006_001455.
- Q + ALPHA-D-GLUCOSE ⇌ Gluconolactone + QH2 in the cytosol. D-glucose:ubiquinone oxidoreductase (EC 1.1.5.2), encoded by tth:TT_C0202 or taa:NMY3_01347 or ppru:FDP22_18520 or plm:Plim_1972.
- ATP + 2-keto-3-deoxygluconate ⇌ 2-Dehydro-3-deoxy-D-galactonate 6-phosphate + ADP + H+ in the cytosol. ATP:2-dehydro-3-deoxy-D-gluconate 6-phosphotransferase (EC 2.7.1.45), encoded by micr:BMW26_00220 or llp:GH975_03455 or sulz:C1J03_17390 or pba:PSEBR_a1965.
- GLCN + FAD ⇌ 2-Dehydro-D-gluconate + FADH2 in the cytosol. D-Gluconate:(acceptor) 2-oxidoreductase (EC 1.1.99.3), encoded by rhi:NGR_b01130.
- ATP + Glycerate ⇌ ADP + H+ + 2-Phospho-D-glycerate in the cytosol. ATP:(R)-glycerate 2-phosphotransferase (EC 2.7.1.-, 2.7.1.165, 2.7.1.31), encoded by mva:Mvan_3569.

Subsystem: Pentose phosphate pathway